Amino acid metabolism > pyruvate group amino acid biosynthesis > pyruvate-derived amino acids > dihydroxy-acid dehydratase
Chenopodium quinoa, MapMan bin assignment (MapMan store resource 546)

Identifier: 4.3.2.3
Parent bin: Amino acid metabolism > pyruvate group amino acid biosynthesis > pyruvate-derived amino acids

Genes assigned to this bin (4):
aur62010687-ra aur62015873-ra aur62017196-ra aur62020350-ra
